Organism: Oceanisphaera avium. Proteins placed by automatic annotation (unreviewed entries).

Sub-pathway: ADP-L-glycero-beta-D-manno-heptose from D-glycero-beta-D-manno-heptose 7-phosphate
Step 1 of 4: D-glycero-beta-D-manno-heptose-7-phosphate kinase (EC 2.7.1.167); D-glycero-beta-D-manno-heptose 1-phosphate adenylyltransferase (EC 2.7.7.70). Genes: hldE (CBP12_08290, A0A1Y0CZA5)
  D-glycero-beta-D-manno-heptose 7-phosphate + ATP = D-glycero-beta-D-manno-heptose 1,7-bisphosphate + ADP + H(+) [RHEA:27473]
  D-glycero-beta-D-manno-heptose 1-phosphate + ATP + H(+) = ADP-D-glycero-beta-D-manno-heptose + diphosphate [RHEA:27465]
Step 4 of 4: ADP-glyceromanno-heptose 6-epimerase (EC 5.1.3.20). Genes: hldD (CBP12_09370, A0A1Y0CYE3)
  ADP-D-glycero-beta-D-manno-heptose = ADP-L-glycero-beta-D-manno-heptose [RHEA:17577]

Pathway: ADP-L-glycero-beta-D-manno-heptose biosynthesis (nucleotide-sugar biosynthesis) in Oceanisphaera avium.
